Histidine metabolism in Roseivirga seohaensis SW 152
Subsystem of EMBL GEMs Roseivirga seohaensis SW 152, a genome-scale metabolic model of Roseivirga seohaensis SW 152. It holds 15 reactions and 18 genes.
The model file names no subsystems; reactions are grouped by the subsystem or pathway that their identifiers have in BiGG, VMH, KEGG or MetaCyc, so a group may be only a fragment of its pathway.

reaction | equation | compartment | EC | gene rule | PMID
ALLTAHr: Allantoate amidinohydrolase  reversible | Allantoate + H2O ⇌ (-)-Ureidoglycolate + Urea | cytosol | 3.5.3.4 | - | -
PRPPS: Phosphoribosylpyrophosphate synthetase | ATP + Alpha-D-Ribose 5-phosphate ⇌ AMP + H+ + 5-Phospho-alpha-D-ribose 1-diphosphate | cytosol | 2.7.6.1 | WP_053223155.1 or WP_062302246.1 or WP_062303416.1 | -
ATPPRT: ATP phosphoribosyltransferase | ATP + 5-Phospho-alpha-D-ribose 1-diphosphate → Diphosphate + 1-(5-Phosphoribosyl)-ATP | cytosol | 2.4.2.17 | WP_053224278.1 | -
PRATPP: Phosphoribosyl-ATP pyrophosphatase | H2O + 1-(5-Phosphoribosyl)-ATP → H+ + Diphosphate + 1-(5-Phosphoribosyl)-AMP | cytosol | 3.6.1.31 | WP_062301955.1 | -
PRAMPC: Phosphoribosyl-AMP cyclohydrolase | H2O + 1-(5-Phosphoribosyl)-AMP → 1-(5-Phosphoribosyl)-5-[(5-phosphoribosylamino)methylideneamino]imidazole-4-carboxamide | cytosol | 3.5.4.19 | WP_062301955.1 | -
PRMICI: 1-(5-phosphoribosyl)-5-[(5-phosphoribosylamino)methylideneamino)imidazole-4-carboxamide isomerase | 1-(5-Phosphoribosyl)-5-[(5-phosphoribosylamino)methylideneamino]imidazole-4-carboxamide ⇌ 5-[(5-phospho-1-deoxyribulos-1-ylamino)methylideneamino]-1-(5-phosphoribosyl)imidazole-4-carboxamide | cytosol | 5.3.1.16 | WP_053223357.1 or WP_062301959.1 | -
IG3PS: Imidazole-glycerol-3-phosphate synthase | L-Glutamine + 5-[(5-phospho-1-deoxyribulos-1-ylamino)methylideneamino]-1-(5-phosphoribosyl)imidazole-4-carboxamide → 5-Amino-1-(5-Phospho-D-ribosyl)imidazole-4-carboxamide + D-erythro-1-(Imidazol-4-yl)glycerol 3-phosphate + L-Glutamate + H+ | cytosol | 4.1.3.- | WP_062300830.1 or WP_062300831.1 or (WP_062300830.1 and WP_062300831.1) or (WP_062300831.1 and WP_062301957.1) | -
IGPDH: Imidazoleglycerol-phosphate dehydratase | D-erythro-1-(Imidazol-4-yl)glycerol 3-phosphate → H2O + 3-(Imidazol-4-yl)-2-oxopropyl phosphate | cytosol | 4.2.1.19 | WP_062303157.1 | -
HSTPT: Histidinol-phosphate transaminase | L-Glutamate + 3-(Imidazol-4-yl)-2-oxopropyl phosphate → 2-Oxoglutarate + L-Histidinol phosphate | cytosol | 2.6.1.9 | WP_062302677.1 | -
HISTP: Histidinol-phosphatase | H2O + L-Histidinol phosphate → L-Histidinol + Phosphate | cytosol | 3.1.3.15 | WP_062301266.1 or WP_062303157.1 | -
HISTD: Histidinol dehydrogenase | H2O + L-Histidinol + 2 Nicotinamide adenine dinucleotide → 3 H+ + L-Histidine + 2 Nicotinamide adenine dinucleotide - reduced | cytosol | 1.1.1.23 | WP_062302678.1 | -
HISDr: Histidase r | L-Histidine → Ammonium + Urocanate | cytosol | 4.3.1.3 | WP_062300662.1 | -
URCN: Urocanase | H2O + Urocanate → 4-Imidazolone-5-propanoate | cytosol | 4.2.1.49 | WP_062300663.1 | -
IZPN: Imidazolonepropionase | H2O + 4-Imidazolone-5-propanoate → H+ + N-Formimidoyl-L-glutamate | cytosol | 3.5.2.7 | WP_062300664.1 | -
FGLU: Formimidoylglutamase | H+ + H2O + N-Formimidoyl-L-glutamate → L-Glutamate + Formamide | cytosol | 3.5.3.8 | WP_062300665.1 | -